# Citrate cycle (TCA cycle) - Gordonia jinghuaiqii
KEGG pathway gji00020
Organism: Gordonia jinghuaiqii (Prokaryotes > Bacteria > Actinomycetota > Gordonia)
The steps and any description are KEGG's general ones. This genome's genes are matched to them by orthology.
Class: Metabolism > Carbohydrate metabolism

The citrate cycle (TCA cycle, Krebs cycle) is an important aerobic pathway for the final steps of the oxidation of carbohydrates and fatty acids. The cycle starts with acetyl-CoA, the activated form of acetate, derived from glycolysis and pyruvate oxidation for carbohydrates and from beta oxidation of fatty acids. The two-carbon acetyl group in acetyl-CoA is transferred to the four-carbon compound of oxaloacetate to form the six-carbon compound of citrate. In a series of reactions two carbons in citrate are oxidized to CO2 and the reaction pathway supplies NADH for use in the oxidative phosphorylation and other metabolic processes. The pathway also supplies important precursor metabolites including 2-oxoglutarate. At the end of the cycle the remaining four-carbon part is transformed back to oxaloacetate. According to the genome sequence data, many organisms seem to lack genes for the full cycle, but contain genes for specific segments.

Citrate cycle (TCA cycle, Krebs cycle) (module M00009, complete in this genome):
1) Acetyl-CoA + Oxaloacetate <=> Citrate. Citrate + CoA <=> Acetyl-CoA + H2O + Oxaloacetate (R00351, EC 2.3.3.1). Catalysed by citrate synthase: H1R19_06090, H1R19_06150.
2) Citrate <=> Isocitrate. Citrate <=> cis-Aconitate + H2O (R01325, EC 4.2.1.3). Catalysed by aconitate hydratase A / 2-methylisocitrate dehydratase: H1R19_11565. Then: Isocitrate <=> cis-Aconitate + H2O (R01900, EC 4.2.1.3). Catalysed by aconitate hydratase A / 2-methylisocitrate dehydratase: H1R19_11565. Alternatively: Citrate <=> Isocitrate (R01324, EC 4.2.1.3). Catalysed by aconitate hydratase A / 2-methylisocitrate dehydratase: H1R19_11565.
3) Isocitrate => 2-Oxoglutarate. Isocitrate + NADP+ <=> Oxalosuccinate + NADPH + H+ (R01899, EC 1.1.1.42). Catalysed by isocitrate dehydrogenase: H1R19_19515. Then: Oxalosuccinate <=> 2-Oxoglutarate + CO2 (R00268, EC 1.1.1.42). Catalysed by isocitrate dehydrogenase: H1R19_19515. Alternatively: Isocitrate + NADP+ <=> 2-Oxoglutarate + CO2 + NADPH + H+ (R00267, EC 1.1.1.42). Catalysed by isocitrate dehydrogenase: H1R19_19515.
4) 2-Oxoglutarate + Enzyme N6-(lipoyl)lysine => [Dihydrolipoyllysine-residue succinyltransferase] S-succinyldihydrolipoyllysine. 2-Oxoglutarate + Thiamin diphosphate <=> 3-Carboxy-1-hydroxypropyl-ThPP + CO2 (R00621, EC 1.2.4.2). Catalysed by multifunctional 2-oxoglutarate metabolism enzyme: H1R19_09155. Then: 3-Carboxy-1-hydroxypropyl-ThPP + Enzyme N6-(lipoyl)lysine <=> [Dihydrolipoyllysine-residue succinyltransferase] S-succinyldihydrolipoyllysine + Thiamin diphosphate (R03316, EC 1.2.4.2). Catalysed by multifunctional 2-oxoglutarate metabolism enzyme: H1R19_09155. Alternatively: 2-Oxoglutarate + Enzyme N6-(lipoyl)lysine <=> [Dihydrolipoyllysine-residue succinyltransferase] S-succinyldihydrolipoyllysine + CO2 (R01700, EC 1.2.4.2). Catalysed by multifunctional 2-oxoglutarate metabolism enzyme: H1R19_09155.
5) [Dihydrolipoyllysine-residue succinyltransferase] S-succinyldihydrolipoyllysine <=> Succinyl-CoA + Enzyme N6-(dihydrolipoyl)lysine. Succinyl-CoA + Enzyme N6-(dihydrolipoyl)lysine <=> CoA + [Dihydrolipoyllysine-residue succinyltransferase] S-succinyldihydrolipoyllysine (R02570, EC 2.3.1.61). Catalysed by multifunctional 2-oxoglutarate metabolism enzyme: H1R19_09155.
6) Enzyme N6-(dihydrolipoyl)lysine <=> Enzyme N6-(lipoyl)lysine. Enzyme N6-(dihydrolipoyl)lysine + NAD+ <=> Enzyme N6-(lipoyl)lysine + NADH + H+ (R07618, EC 1.8.1.4). Catalysed by dihydrolipoyl dehydrogenase: lpdA (H1R19_03160).
7) Succinyl-CoA <=> Succinate. ATP + Succinate + CoA <=> ADP + Orthophosphate + Succinyl-CoA (R00405, EC 6.2.1.5). Catalysed by succinyl-CoA synthetase alpha subunit: sucD (H1R19_06580); succinyl-CoA synthetase beta subunit: sucC (H1R19_06575). Alternatively: Succinyl-CoA + Acetate <=> Acetyl-CoA + Succinate (R10343, EC 2.8.3.18). Catalysed by succinyl-CoA:acetate CoA-transferase: H1R19_12595.
8) Succinate <=> Fumarate. Quinone + Succinate <=> Hydroquinone + Fumarate (R02164, EC 1.3.5.1). Catalysed by succinate dehydrogenase flavoprotein subunit: H1R19_08595, H1R19_13975; succinate dehydrogenase iron-sulfur subunit: H1R19_08590, H1R19_13970; succinate dehydrogenase cytochrome b subunit: sdhC (H1R19_08605); succinate dehydrogenase membrane anchor subunit: H1R19_08600.
9) Fumarate <=> (S)-Malate. (S)-Malate <=> Fumarate + H2O (R01082, EC 4.2.1.2). Catalysed by fumarate hydratase, class I: H1R19_08050; fumarate hydratase, class II: H1R19_08045.
10) (S)-Malate => Oxaloacetate. (S)-Malate + Quinone <=> Oxaloacetate + Hydroquinone (R00361, EC 1.1.5.4). Catalysed by malate dehydrogenase (quinone): mqo (H1R19_10260).

Pyruvate oxidation, pyruvate => acetyl-CoA (module M00307, complete in this genome):
1) Pyruvate + Thiamin diphosphate => 2-(alpha-Hydroxyethyl)thiamine diphosphate. Pyruvate + Thiamin diphosphate <=> 2-(alpha-Hydroxyethyl)thiamine diphosphate + CO2 (R00014, EC 1.2.4.1). Catalysed by pyruvate dehydrogenase E1 component: aceE (H1R19_15095).
2) 2-(alpha-Hydroxyethyl)thiamine diphosphate + Enzyme N6-(lipoyl)lysine <=> [Dihydrolipoyllysine-residue acetyltransferase] S-acetyldihydrolipoyllysine + Thiamin diphosphate (R03270, EC 1.2.4.1). Catalysed by pyruvate dehydrogenase E1 component: aceE.
3) [Dihydrolipoyllysine-residue acetyltransferase] S-acetyldihydrolipoyllysine <=> Acetyl-CoA + Enzyme N6-(dihydrolipoyl)lysine. Acetyl-CoA + Enzyme N6-(dihydrolipoyl)lysine <=> CoA + [Dihydrolipoyllysine-residue acetyltransferase] S-acetyldihydrolipoyllysine (R02569, EC 2.3.1.12). Catalysed by pyruvate dehydrogenase E2 component (dihydrolipoyllysine-residue acetyltransferase): sucB (H1R19_14835).
Alternative to steps 1-3: Pyruvate => Acetyl-CoA. Pyruvate + CoA + NAD+ <=> Acetyl-CoA + CO2 + NADH + H+ (R00209, EC 1.2.1.104). Catalysed by pyruvate dehydrogenase E1 component: aceE; dihydrolipoyl dehydrogenase: lpdA; pyruvate dehydrogenase E2 component (dihydrolipoyllysine-residue acetyltransferase): sucB.
4) Enzyme N6-(dihydrolipoyl)lysine <=> Enzyme N6-(lipoyl)lysine. Reaction R07618 (lpdA), as in step 6 of module M00009.

Further reactions:
Oxaloacetate => Phosphoenolpyruvate. GTP + Oxaloacetate <=> GDP + Phosphoenolpyruvate + CO2 (R00431, EC 4.1.1.32). Catalysed by phosphoenolpyruvate carboxykinase (GTP): H1R19_21270.
Oxaloacetate => Phosphoenolpyruvate. ITP + Oxaloacetate <=> IDP + Phosphoenolpyruvate + CO2 (R00726, EC 4.1.1.32). Catalysed by phosphoenolpyruvate carboxykinase (GTP): H1R19_21270.
Pyruvate => Oxaloacetate. ATP + Pyruvate + HCO3- <=> ADP + Orthophosphate + Oxaloacetate (R00344, EC 6.4.1.1). Catalysed by pyruvate carboxylase: H1R19_03220, H1R19_08790.

Modules complete in this genome:
Citrate cycle, first carbon oxidation, oxaloacetate => 2-oxoglutarate (M00010)
Citrate cycle, second carbon oxidation, 2-oxoglutarate => oxaloacetate (M00011)
Gluconeogenesis, oxaloacetate => fructose-6P (M00003)
Citrate cycle (TCA cycle, Krebs cycle) (M00009)
Pyruvate oxidation, pyruvate => acetyl-CoA (M00307)
